Organism: Populus trichocarpa
Source: PlantRegMap
Method: promoter motif matches that lie in conserved elements or pass the FunTFBS conservation filter

Targets with a functional binding site (FunTFBS) (97):
Potri.001G062000, Potri.001G108800, Potri.014G117300, Potri.003G101500, Potri.018G058900, Potri.011G069400, Potri.014G158200, Potri.004G163800, Potri.001G246400, Potri.019G031900, Potri.019G104600, Potri.003G165800, Potri.011G070900, Potri.005G136700, Potri.004G184500, Potri.015G071800, Potri.001G399700, Potri.010G202700, Potri.011G119400, Potri.001G138400, Potri.004G172500, Potri.010G224000, Potri.005G146900, Potri.004G047600, Potri.009G125400,
Potri.012G057100, Potri.009G083400, Potri.008G048400, Potri.010G199600, Potri.T104800, Potri.012G009100, Potri.008G120800, Potri.010G090500, Potri.006G224800, Potri.012G095800, Potri.002G167300, Potri.006G140900, Potri.008G134000, Potri.016G137900, Potri.006G226900, Potri.001G066100, Potri.018G062200, Potri.008G198800, Potri.010G126000, Potri.008G074800, Potri.013G041300, Potri.001G142700, Potri.008G190900, Potri.006G058900, Potri.014G012600,
Potri.008G092000, Potri.001G026200, Potri.005G192900, Potri.011G002300, Potri.005G218200, Potri.005G208600, Potri.015G091200, Potri.005G245800, Potri.003G122800, Potri.003G091900, Potri.003G099800, Potri.012G048600, Potri.018G099800, Potri.006G161100, Potri.T034800, Potri.019G090700, Potri.003G091600, Potri.002G154400, Potri.015G077100, Potri.004G205500, Potri.018G058300, Potri.001G300900, Potri.002G081400, Potri.017G117900, Potri.011G169200,
Potri.003G001200, Potri.018G068000, Potri.006G235400, Potri.002G203500, Potri.006G063800, Potri.008G063600, Potri.002G258600, Potri.003G163200, Potri.006G193800, Potri.002G109800, Potri.014G177800, Potri.009G087400, Potri.016G092300, Potri.003G175900, Potri.005G053800, Potri.014G024100, Potri.008G156800, Potri.008G193900, Potri.016G032600, Potri.008G059200, Potri.017G085200, Potri.006G196100

Targets with a motif in a conserved element (99):
Potri.001G304500, Potri.006G189200, Potri.001G019900, Potri.019G083600, Potri.006G069600, Potri.005G163000, Potri.005G192600, Potri.T068900, Potri.001G351000, Potri.005G079500, Potri.013G094400, Potri.018G065000, Potri.001G202900, Potri.006G092400, Potri.001G316000, Potri.017G125300, Potri.016G017900, Potri.001G142300, Potri.010G229600, Potri.013G113100, Potri.005G255300, Potri.011G001100, Potri.009G050900, Potri.002G135400, Potri.001G056600,
Potri.013G117800, Potri.010G074200, Potri.008G175700, Potri.015G004000, Potri.008G072700, Potri.006G138800, Potri.005G150700, Potri.012G007400, Potri.018G102100, Potri.012G015400, Potri.006G006300, Potri.003G083800, Potri.010G028500, Potri.002G002000, Potri.004G031600, Potri.007G091600, Potri.002G006300, Potri.018G063200, Potri.001G281600, Potri.009G102300, Potri.010G184500, Potri.001G049400, Potri.003G171800, Potri.010G160100, Potri.008G166800,
Potri.001G029600, Potri.013G066400, Potri.016G105000, Potri.001G201500, Potri.008G009800, Potri.010G194100, Potri.002G257800, Potri.001G263400, Potri.004G003800, Potri.001G268500, Potri.009G122200, Potri.001G051700, Potri.011G008300, Potri.002G079100, Potri.012G081300, Potri.009G076900, Potri.016G058100, Potri.003G175700, Potri.011G086800, Potri.001G285700, Potri.010G011900, Potri.007G120100, Potri.007G042300, Potri.009G052600, Potri.019G068400,
Potri.007G079800, Potri.010G188500, Potri.011G014300, Potri.001G464300, Potri.T165200, Potri.008G221800, Potri.004G204300, Potri.002G090400, Potri.010G001100, Potri.005G259300, Potri.010G062900, Potri.008G159500, Potri.001G148700, Potri.T147300, Potri.008G021900, Potri.004G034100, Potri.006G235300, Potri.011G086900, Potri.014G099000, Potri.008G101200, Potri.006G221800, Potri.004G177400, Potri.004G129100, Potri.009G112400

Regulon: Potri.006G020600 targets
